A KEGG organism pathway
Organism: Osmerus eperlanus (European smelt) (Eukaryotes > Animals > Fishes > other Teleostei)
Genes are placed on KEGG's reference pathway by orthology. The organism may not use every step.

Interactions and regulation (reference wiring, genes placed by orthology):
- lamc3 group (lamc3, lamb4, lama2, lama1, lama5, lama4, lamb1b, lamb2l, lamc1, lamc2, 134035960 [LAMA3_5], 134021268 [LAMB1], 134014078 [LAMB3]) activates the complex of itgb1a/134035941 [ITGB1] + itga3b.
- fn1b/fn1a activates the complex of itgb1a/134035941 [ITGB1] + itga5.
- fn1b/fn1a activates the complex of itgav/134017234 [ITGAV] + itgb1a/134035941 [ITGB1].
- col1a1a group (col1a1a, col1a1b, col1a2, col2a1a, col2a1b, col4a5, col4a6, col4a2, col4a1, col4a4, col4a3, col6a2, col9a2, col9a1a, col9a3, col9a1b, 134015818 [COL4A], 134015821 [COL4A], 134040889 [COL9A]) activates the complex of itgb1a/134035941 [ITGB1] + itga1.
- lamc3 group activates the complex of itgb1a/134035941 [ITGB1] + itga1.
- col1a1a group activates the complex of itga2.2/134012252 [ITGA2] + itgb1a/134035941 [ITGB1].
- lamc3 group activates the complex of itga2.2/134012252 [ITGA2] + itgb1a/134035941 [ITGB1].
- chad activates the complex of itga2.2/134012252 [ITGA2] + itgb1a/134035941 [ITGB1].
- reln activates the complex of itgb1a/134035941 [ITGB1] + itga3b.
- comp group (comp, thbs4a, thbs2a, thbs3a, thbs4b, thbs1b, 134006705 [THBS2S], 134031544 [THBS2S], 134026268 [THBS1]) activates the complex of itgb1a/134035941 [ITGB1] + itga3b.
- lamc3 group activates the complex of itgb1a/134035941 [ITGB1] + itga6a/itga6b.
- tnxba activates the complex of itga9 + itgb1a/134035941 [ITGB1].
- 134021462 [CDH1] activates the complex of 134029550 [ITGAE] + itgb7.
- 134009025 [C3] activates the complex of 134030787 [ITGAM]/134031710 [ITGAM] + itgb2.
- fga/fgb/fgg activates the complex of 134030787 [ITGAM]/134031710 [ITGAM] + itgb2.
- fn1b/fn1a activates the complex of itga8 + itgb1a/134035941 [ITGB1].
- vtna/vtnb activates the complex of itga8 + itgb1a/134035941 [ITGB1].
- tnxba activates the complex of itga8 + itgb1a/134035941 [ITGB1].
- 134028285 [FBN1] activates the complex of itgb1a/134035941 [ITGB1] + itga5.
- comp group activates the complex of itgb1a/134035941 [ITGB1] + itga5.
- vtna/vtnb activates the complex of itgav/134017234 [ITGAV] + itgb1a/134035941 [ITGB1].
- vtna/vtnb activates the complex of itgav/134017234 [ITGAV] + 134006947 [ITGB3]/134031252 [ITGB3].
- fn1b/fn1a activates the complex of itgav/134017234 [ITGAV] + 134006947 [ITGB3]/134031252 [ITGB3].
- vwf activates the complex of itgav/134017234 [ITGAV] + 134006947 [ITGB3]/134031252 [ITGB3].
- col1a1a group activates the complex of itga10 + itgb1a/134035941 [ITGB1].
- col1a1a group activates the complex of itga11b/itga11a + itgb1a/134035941 [ITGB1].
- lamc3 group activates the complex of itgb1a/134035941 [ITGB1] + itga7.
- lamc3 group activates the complex of itga6a/itga6b + itgb4.
- fn1b/fn1a activates the complex of 134007825 [ITGA4]/134015564 [ITGA4] + itgb7.
- fn1b/fn1a activates the complex of itgb1a/134035941 [ITGB1] + 134007825 [ITGA4]/134015564 [ITGA4].
- comp group activates the complex of itgb1a/134035941 [ITGB1] + 134007825 [ITGA4]/134015564 [ITGA4].
- 134009025 [C3] activates itgb2.
- fga/fgb/fgg activates itgb2.
- fga/fgb/fgg activates itgb2.
- The complex of frem1a/frem1b/134013500 [FREM1_2] + fras1 activates the complex of itga8 + itgb1a/134035941 [ITGB1].
- fn1b/fn1a activates the complex of itga2b + 134006947 [ITGB3]/134031252 [ITGB3].
- vwf activates the complex of itga2b + 134006947 [ITGB3]/134031252 [ITGB3].
- comp group activates the complex of itga2b + 134006947 [ITGB3]/134031252 [ITGB3].
- fga/fgb/fgg activates the complex of itga2b + 134006947 [ITGB3]/134031252 [ITGB3].
- comp group activates the complex of itgav/134017234 [ITGAV] + 134006947 [ITGB3]/134031252 [ITGB3].
- vtna/vtnb activates the complex of itgav/134017234 [ITGAV] + itgb5.
- fga/fgb/fgg activates the complex of itgav/134017234 [ITGAV] + 134006947 [ITGB3]/134031252 [ITGB3].
- tgfb1a/134014094 [TGFB1] activates the complex of itgav/134017234 [ITGAV] + itgb5.
- fn1b/fn1a activates itgb2.
- vtna/vtnb activates the complex of itga2b + 134006947 [ITGB3]/134031252 [ITGB3].
- fn1b/fn1a activates the complex of itgb6 + itgav/134017234 [ITGAV].
- tnxba activates the complex of itgb6 + itgav/134017234 [ITGAV].
- fn1b/fn1a activates the complex of itgb8 + itgav/134017234 [ITGAV].
- tgfb1a/134014094 [TGFB1] activates the complex of itgb6 + itgav/134017234 [ITGAV].
- tgfb1a/134014094 [TGFB1] activates the complex of itgb8 + itgav/134017234 [ITGAV].
- chad group (lamc3, chad, col1a1a, col1a1b, col1a2, col2a1a, col2a1b, col4a5, col4a6, col4a2, col4a1, col4a4, col4a3, col6a2, col9a2, col9a1a, col9a3, col9a1b, comp, thbs4a, thbs2a, thbs3a, thbs4b, frem1a, frem1b, fga, fgb, fgg, lamb4, fn1b, fn1a, lama2, lama1, tnxba, lama5, lama4, lamb1b, lamb2l, lamc1, lamc2, reln, tgfb1a, thbs1b, vtna, vtnb, vwf, fras1, 134015818 [COL4A], 134015821 [COL4A], 134040889 [COL9A], 134006705 [THBS2S], 134031544 [THBS2S], 134013500 [FREM1_2], 134028285 [FBN1], 134035960 [LAMA3_5], 134021268 [LAMB1], 134014078 [LAMB3], 134014094 [TGFB1], 134026268 [THBS1], 134009025 [C3], 134021462 [CDH1]) activates the complex of itgb1a group (itgb1a, itgb2, itgb4, itgb5, itgb6, itgb7, itgb8, 134035941 [ITGB1], 134006947 [ITGB3], 134031252 [ITGB3]) + itga11b group (itga11b, itga11a, itga6a, itga6b, itga1, itga2.2, itga2b, itga3b, itga5, itga7, itga9, itgav, itga10, itga8, 134012252 [ITGA2], 134007825 [ITGA4], 134015564 [ITGA4], 134029550 [ITGAE], 134008771 [ITGAL], 134008791 [ITGAL], 134030787 [ITGAM], 134031710 [ITGAM], 134017234 [ITGAV]).
- The complex of itgb1a group + itga11b group activates flna/flnbb/flnba, tln2b/tln2a/tln1, vclb, pxnb/134006663 [PXN], actn1/134029268 [ACTN1_4], fermt2 group (fermt2, fermt1, fermt3b, 134039359 [FERMT3]), the complex of parvb group (parvb, parvg, parvab, 134020957 [PARV]) + ilk/134029684 [ILK], ptk2aa/134023003 [PTK2] and src/134027260 [SRC].
- pxnb/134006663 [PXN] activates actb1/actb2.
- vclb activates actb1/actb2.
- tln2b/tln2a/tln1 activates actb1/actb2.
- flna/flnbb/flnba activates actb1/actb2.
- The complex of parvb group + ilk/134029684 [ILK] activates actb1/actb2 and arhgef6.
- arhgef6 activates rac1b group (rac1b, rac2, rac3b, rac3a, 134031926 [RAC1]) and cdc42l/cdc42/134040620 [CDC42].
- cdc42l/cdc42/134040620 [CDC42] indirectly activates actb1/actb2.
- rac1b group indirectly activates actb1/actb2.
- actn1/134029268 [ACTN1_4] activates actb1/actb2.
- src/134027260 [SRC] activates pik3r2 group (pik3r2, pik3r3b, pik3r1, pik3cd, pik3cb, 134015323 [PIK3R1_2_3], 134036631 [PIK3R1_2_3], 134036223 [PIK3CA_B_D]).
- pik3r2 group indirectly activates akt3b group (akt3b, akt2l, akt1, akt2, 134022508 [AKT], 134024826 [AKT]).
- akt3b group activates mtor by phosphorylation.
- ptk2aa/134023003 [PTK2] activates pik3r2 group.
- ilk/134029684 [ILK] inhibits gsk3ba/134007912 [GSK3B] by phosphorylation.
- ilk/134029684 [ILK] activates akt3b group by phosphorylation.
- gsk3ba/134007912 [GSK3B] inhibits ctnnb1/134040731 [CTNNB1] by phosphorylation.
- ctnnb1/134040731 [CTNNB1] indirectly activates ccnd1 group (ccnd1, ccnd2a, ccnd3, ccndx, ccnd2b, 134021063 [CCND1]).
- egf group (egf, vegfd, vegfc, hgfb, igf1, pgfb, pdgfc, vegfaa, vegfab, vegfba, 134013914 [VEGFC_D], 134037870 [HGF], 134016458 [PDGFA], 134024950 [PGF], 134015608 [PDGFC_D]) activates egfra group (egfra, erbb2, kdrl, flt4, igf1ra, kdr, met, pdgfra, pdgfrb, 134035265 [EGFR], 134028545 [IGF1R], 134013877 [PDGFRB]).

Genes:
- pik3cd (134019409): (RefSeq) LOW QUALITY PROTEIN: phosphatidylinositol 4,5-bisphosphate 3-kinase catalytic subunit delta isoform [K00922; EC 2.7.1.153]
- pik3cb (134028760): (RefSeq) phosphatidylinositol 4,5-bisphosphate 3-kinase catalytic subunit beta isoform isoform X1 [K00922; EC 2.7.1.153]
- 134036223: phosphatidylinositol 4,5-bisphosphate 3-kinase catalytic subunit alpha isoform [K00922; EC 2.7.1.153]
- ctnnb1 (134023028): catenin beta 1 [K02105]
- 134040731: catenin beta 1 [K02105]
- pik3r2 (134011049): (RefSeq) phosphatidylinositol 3-kinase regulatory subunit beta isoform X1 [K02649]
- pik3r3b (134012656): (RefSeq) phosphoinositide-3-kinase, regulatory subunit 3b (gamma) isoform X1 [K02649]
- 134015323: phosphatidylinositol 3-kinase regulatory subunit alpha-like [K02649]
- 134036631: phosphatidylinositol 3-kinase regulatory subunit gamma-like [K02649]
- pik3r1 (134038435): (RefSeq) phosphatidylinositol 3-kinase regulatory subunit alpha isoform X1 [K02649]
- 134007912: glycogen synthase kinase-3 beta-like isoform X1 [K03083; EC 2.7.11.26]
- gsk3ba (134017501): (RefSeq) glycogen synthase kinase-3 beta isoform X1 [K03083; EC 2.7.11.26]
- vwf (134021155): (RefSeq) von Willebrand factor isoform X1 [K03900]
- fga (134016555): fibrinogen alpha chain [K03903]
- fgb (134016554): fibrinogen beta chain [K03904]
- fgg (134033256): fibrinogen gamma chain [K03905]
- 134009025: complement C3-like isoform X1 [K03990]
- egf (134032922): epidermal growth factor [K04357]
- 134016458: platelet-derived growth factor subunit A [K04359]
- 134035265: melanoma receptor tyrosine-protein kinase-like [K04361; EC 2.7.10.1]
- egfra (134036970): (RefSeq) epidermal growth factor receptor [K04361; EC 2.7.10.1]
- pdgfra (134011035): (RefSeq) platelet-derived growth factor receptor alpha [K04363; EC 2.7.10.1]
- rac1b (134013395): (RefSeq) ras-related C3 botulinum toxin substrate 1b [K04392]
- 134031926: ras-related C3 botulinum toxin substrate 1-like [K04392]
- cdc42l (134023637): (RefSeq) cell division cycle 42, like [K04393]
- cdc42 (134025698): (RefSeq) cell division control protein 42 homolog isoform X1 [K04393]
- 134040620: cell division control protein 42 homolog [K04393]
- flna (134019460): filamin-A [K04437]
- akt3b (134008545): (RefSeq) RAC-gamma serine\/threonine-protein kinase [K04456; EC 2.7.11.1]
- akt2l (134013470): (RefSeq) v-akt murine thymoma viral oncogene homolog 2, like [K04456; EC 2.7.11.1]
- 134022508: RAC-gamma serine\/threonine-protein kinase isoform X1 [K04456; EC 2.7.11.1]
- 134024826: RAC-alpha serine\/threonine-protein kinase [K04456; EC 2.7.11.1]
- akt1 (134026691): (RefSeq) RAC-alpha serine\/threonine-protein kinase [K04456; EC 2.7.11.1]
- akt2 (134029645): (RefSeq) RAC-beta serine\/threonine-protein kinase [K04456; EC 2.7.11.1]
- 134021063: G1/S-specific cyclin-D1 [K04503]
- ccnd1 (134028037): G1/S-specific cyclin-D1 [K04503]
- 134006705: thrombospondin-3b-like [K04659]
- comp (134010861): (RefSeq) cartilage oligomeric matrix protein [K04659]
- thbs4a (134012300): (RefSeq) thrombospondin-4a isoform X1 [K04659]
- thbs2a (134021876): (RefSeq) thrombospondin-2 isoform X1 [K04659]
- thbs3a (134023296): (RefSeq) thrombospondin-3a [K04659]
- 134031544: thrombospondin-2-like isoform X1 [K04659]
- thbs4b (134033329): (RefSeq) thrombospondin-4-B isoform X1 [K04659]
- erbb2 (134030951): (RefSeq) receptor tyrosine-protein kinase erbB-2 [K05083; EC 2.7.10.1]
- igf1ra (134021149): (RefSeq) insulin-like growth factor 1a receptor [K05087; EC 2.7.10.1]
- 134028545: insulin-like growth factor 1 receptor [K05087; EC 2.7.10.1]
- 134013877: platelet-derived growth factor receptor beta-like [K05089; EC 2.7.10.1]
- pdgfrb (134032361): (RefSeq) platelet-derived growth factor receptor beta isoform X1 [K05089; EC 2.7.10.1]
- kdrl (134031997): (RefSeq) vascular endothelial growth factor receptor kdr-like [K05096; EC 2.7.10.1]
- flt4 (134032533): (RefSeq) vascular endothelial growth factor receptor 3 isoform X1 [K05097; EC 2.7.10.1]
- kdr (134011036): (RefSeq) vascular endothelial growth factor receptor 2 isoform X1 [K05098; EC 2.7.10.1]
- met (134020942): (RefSeq) hepatocyte growth factor receptor isoform X1 [K05099; EC 2.7.10.1]
- vegfaa (134024013): vascular endothelial growth factor A [K05448]
- vegfab (134024466): vascular endothelial growth factor A [K05448]
- vegfba (134032690): vascular endothelial growth factor A [K05448]
- vegfd (134007813): vascular endothelial growth factor C/D [K05449]
- 134013914: vascular endothelial growth factor C/D [K05449]
- vegfc (134034243): vascular endothelial growth factor C/D [K05449]
- 134015608: platelet derived growth factor C/D [K05450]
- pdgfc (134032901): platelet derived growth factor C/D [K05450]
- igf1 (134037448): insulin-like growth factor 1 [K05459]
- hgfb (134021187): hepatocyte growth factor [K05460]
- 134037870: hepatocyte growth factor [K05460]
- lamc1 (134037167): laminin, gamma 1 [K05635]
- 134021268: laminin, beta 1 [K05636]
- lamb1b (134038129): laminin, beta 1 [K05636]
- lama2 (134025188): laminin, alpha 1/2 [K05637]
- lama1 (134034974): laminin, alpha 1/2 [K05637]
- 134021462: B-cadherin-like isoform X1 [K05689]
- actb1 (134009075): actin beta/gamma 1 [K05692]
- actb2 (134039567): actin beta/gamma 1 [K05692]
- actn1 (134026494): (RefSeq) alpha-actinin-1 isoform X1 [K05699]
- 134029268: alpha-actinin-4 [K05699]
- vclb (134030794): vinculin [K05700]
- src (134018683): (RefSeq) proto-oncogene tyrosine-protein kinase Src isoform X1 [K05704; EC 2.7.10.2]
- 134027260: proto-oncogene tyrosine-protein kinase Src-like isoform X1 [K05704; EC 2.7.10.2]
- fn1b (134007292): (RefSeq) fibronectin 1b isoform X1 [K05717]
- fn1a (134017285): (RefSeq) fibronectin 1a [K05717]
- 134008771: integrin alpha-L-like isoform X1 [K05718]
- 134008791: integrin alpha-L-like isoform X1 [K05718]
- itgb1a (134035092): (RefSeq) integrin beta-1a isoform X1 [K05719]
- 134035941: integrin beta-1-like [K05719]
- 134023003: focal adhesion kinase 1-like isoform X1 [K05725; EC 2.7.10.2]
- ptk2aa (134040543): (RefSeq) protein tyrosine kinase 2aa isoform X1 [K05725; EC 2.7.10.2]
- arhgef6 (134032333): (RefSeq) rho guanine nucleotide exchange factor 6 isoform X1 [K05729]
- 134006663: paxillin [K05760]
- pxnb (134015390): paxillin [K05760]
- col1a1a (134015407): collagen type I alpha [K06236]
- col1a1b (134031054): collagen type I alpha [K06236]
- col1a2 (134040679): collagen type I alpha [K06236]
- col4a5 (134010073): collagen type IV alpha [K06237]
- col4a6 (134010074): collagen type IV alpha [K06237]
- 134015818: collagen type IV alpha [K06237]
- 134015821: collagen type IV alpha [K06237]
- col4a2 (134017483): collagen type IV alpha [K06237]
- col4a1 (134017484): collagen type IV alpha [K06237]
- col4a4 (134028994): collagen type IV alpha [K06237]
- col4a3 (134028995): collagen type IV alpha [K06237]
- col6a2 (134036136): collagen alpha-2(VI) chain [K06238]
- lama5 (134019579): laminin, alpha 3/5 [K06240]
- 134035960: laminin, alpha 3/5 [K06240]
- lama4 (134025060): laminin, alpha 4 [K06241]
- lamb2l (134019596): laminin, beta 2 [K06243]
- 134014078: laminin, beta 3 [K06244]
- lamb4 (134021271): laminin, beta 4 [K06245]
- lamc2 (134036265): laminin, gamma 2 [K06246]
- lamc3 (134033655): laminin, gamma 3 [K06247]
- chad (134031373): chondroadherin [K06248]
- reln (134020673): reelin [K06249; EC 3.4.21.-]
- vtna (134028951): vitronectin [K06251]
- vtnb (134039959): vitronectin [K06251]
- tnxba (134024198): tenascin [K06252]
- tln2b (134021100): talin [K06271]
- tln2a (134027837): talin [K06271]
- tln1 (134034279): talin [K06271]
- 134029684: integrin-linked protein kinase [K06272; EC 2.7.11.1]
- ilk (134039768): (RefSeq) integrin-linked protein kinase [K06272; EC 2.7.11.1]
- 134020957: parvin [K06275]
- parvb (134021039): parvin [K06275]
- parvg (134021040): parvin [K06275]
- parvab (134028060): parvin [K06275]
- 134030787: integrin alpha-M-like isoform X1 [K06461]
- 134031710: integrin alpha-M-like [K06461]
- itgb2 (134017590): (RefSeq) integrin beta-2 [K06464]
- itga2b (134039875): (RefSeq) integrin alpha-IIb [K06476]
- itga1 (134033881): (RefSeq) integrin alpha-1 [K06480]
- 134012252: integrin alpha-2-like [K06481]
- itga2.2 (134033507): (RefSeq) integrin alpha-2 [K06481]
- itga3b (134030755): (RefSeq) integrin alpha-3b [K06482]
- 134007825: integrin alpha-4-like [K06483]
- 134015564: LOW QUALITY PROTEIN: integrin alpha-4-like [K06483]
- itga5 (134018730): (RefSeq) integrin alpha-5 [K06484]
- itga6a (134017808): (RefSeq) integrin alpha-6 isoform X1 [K06485]
- itga6b (134036135): (RefSeq) integrin alpha-6b isoform X1 [K06485]
- itgav (134007258): (RefSeq) integrin alpha-V [K06487]
- 134017234: LOW QUALITY PROTEIN: integrin alpha-V-like [K06487]
- 134006947: integrin beta-3-like [K06493]
- 134031252: integrin beta-3-like isoform X1 [K06493]
- 134029550: integrin alpha-E-like [K06524]
- itgb4 (134031181): (RefSeq) integrin beta-4 isoform X1 [K06525]
- itga7 (134019078): integrin alpha 7 [K06583]
- itga8 (134022948): integrin alpha 8 [K06584]
- itga9 (134021833): integrin alpha 9 [K06585]
- itga10 (134023677): integrin alpha 10 [K06586]
- itga11b (134020598): integrin alpha 11 [K06587]
- itga11a (134028155): integrin alpha 11 [K06587]
- itgb5 (134017384): (RefSeq) integrin beta-5 [K06588]
- itgb6 (134007721): integrin beta 6 [K06589]
- itgb7 (134023600): integrin beta 7 [K06590]
- itgb8 (134006725): integrin beta 8 [K06591]
- 134028285: fibrillin 1 [K06825]
- mtor (134019326): (RefSeq) serine/threonine-protein kinase mTOR [K07203; EC 2.7.11.1]
- rac2 (134036711): Ras-related C3 botulinum toxin substrate 2 [K07860]
- rac3b (134031927): Ras-related C3 botulinum toxin substrate 3 [K07861]
- rac3a (134036720): Ras-related C3 botulinum toxin substrate 3 [K07861]
- col9a2 (134006822): collagen type IX alpha [K08131]
- col9a1a (134009101): collagen type IX alpha [K08131]
- col9a3 (134018909): collagen type IX alpha [K08131]
- col9a1b (134021909): collagen type IX alpha [K08131]
- 134040889: collagen type IX alpha [K08131]
- ccnd2a (134021681): G1/S-specific cyclin-D2 [K10151]
- ccnd3 (134022830): G1/S-specific cyclin-D2 [K10151]
- ccndx (134036488): G1/S-specific cyclin-D2 [K10151]
- ccnd2b (134037358): G1/S-specific cyclin-D2 [K10151]
- 134014094: transforming growth factor beta-1 proprotein-like isoform X1 [K13375]
- tgfb1a (134028818): (RefSeq) transforming growth factor, beta 1a isoform X1 [K13375]
- thbs1b (134024506): (RefSeq) thrombospondin-1 [K16857]
- 134026268: thrombospondin-1-like [K16857]
- 134024950: placenta growth factor [K16859]
- pgfb (134026982): placenta growth factor [K16859]
- fermt1 (134024610): kindlin 1 [K17082]
- fermt2 (134026186): kindlin 2 [K17083]
- fermt3b (134033046): kindlin 3 [K17084]
- 134039359: kindlin 3 [K17084]
- col2a1a (134018930): collagen type II alpha [K19719]
- col2a1b (134027624): collagen type II alpha [K19719]
- fras1 (134011687): extracelluar matrix protein FRAS1 [K23379]
- frem1a (134009517): FRAS1-related extracelluar matrix protein 1/2 [K23380]
- frem1b (134011029): FRAS1-related extracelluar matrix protein 1/2 [K23380]
- 134013500: FRAS1-related extracelluar matrix protein 1/2 [K23380]
- flnbb (134019550): filamin-B [K27392]
- flnba (134020117): filamin-B [K27392]

The pathway described above: Integrin signaling - Osmerus eperlanus (European smelt)
KEGG pathway oep04518
